fatty acid beta-oxidation I in Penicillium coprophilum
Subsystem of Pcoprophilum (Penicillium-GEMs), a genome-scale metabolic model of Penicillium coprophilum. It holds 5 reactions and 6 genes.
The model file names no subsystems; reactions are grouped by the subsystem or pathway that their identifiers have in BiGG, VMH, KEGG or MetaCyc, so a group may be only a fragment of its pathway.

- a short-chain 2,3,4-saturated fatty acyl CoA + an oxidized electron-transfer flavoprotein + H+ ⇌ a short-chain trans-2,3-dehydroacyl-CoA + a reduced electron-transfer flavoprotein in the CCO-CYTOSOL. no name ENZRXN-20455, encoded by PENSP1T00000001015 or PENSP1T00000003835 or PENSP1T00000006545.
- H+ + an oxidized electron-transfer flavoprotein + a long-chain 2,3,4-saturated fatty acyl CoA ⇌ a long-chain trans-2,3-dehydroacyl-CoA + a reduced electron-transfer flavoprotein in the CCO-CYTOSOL. no name ENZRXN66-687, encoded by PENSP1T00000005800.
- a medium-chain 2,3,4-saturated fatty acyl CoA + an oxidized electron-transfer flavoprotein + H+ ⇌ a medium-chain trans-2,3-dehydroacyl-CoA + a reduced electron-transfer flavoprotein in the CCO-CYTOSOL. no name ENZRXN-20452, encoded by PENSP1T00000001015 or PENSP1T00000006545.
- a cis-3-enoyl-CoA → a trans-2-enoyl-CoA in the CCO-CYTOSOL. probable enoyl-CoA hydratase/isomerase, encoded by PENSP1T00000002398.
- a 2,3,4-saturated fatty acid + ATP + coenzyme A → diphosphate + AMP + a 2,3,4-saturated fatty acyl CoA in the CCO-CYTOSOL. 2,3,4-saturated fatty acyl-CoA synthetase, encoded by PENSP1T00000000743.

Genes: PENSP1T00000001015, PENSP1T00000003835, PENSP1T00000006545, PENSP1T00000002398, PENSP1T00000005800, PENSP1T00000000743